Organism: Vanilla planifolia
Source: MapMan bin assignment (PLAZA 5.0)

Genes assigned to this bin (1):
- HPP92_016139

MapMan bin: Lipid metabolism > lipid trafficking > endoplasmic reticulum-plastid lipid transfer > long-chain acyl-CoA synthetase (LACS9)
Identifier: 5.8.2.5
Parent bin: Lipid metabolism > lipid trafficking > endoplasmic reticulum-plastid lipid transfer
